Organism: Marchantia polymorpha
Source: MapMan bin assignment (MapMan store resource 538)

Genes assigned to this bin (1):
- mapoly0015s0074

MapMan bin: Photosynthesis > photophosphorylation > cytochrome b6/f complex > Rieske iron-sulfur component PetC
Identifier: 1.1.2.3
Parent bin: Photosynthesis > photophosphorylation > cytochrome b6/f complex
